# Protein export - Bradyrhizobium diazoefficiens USDA 110
KEGG pathway bja03060
Organism: Bradyrhizobium diazoefficiens USDA 110 (Prokaryotes > Bacteria > Alphaproteobacteria > Bradyrhizobium)
Projected from a reference pathway through KEGG orthologs, so not all of it need apply to this organism.
Class: Genetic Information Processing > Folding, sorting and degradation

[Genes]
* prlA (bll5380): preprotein translocase SECY subunit [K03076]
* secE (bsl5417): preprotein translocase [K03073]
* secG (bll4806): protein-export membrane protein [K03075]
* secD (bll4735): protein-export membrane protein [K03072]
* blr5698: ORF_ID:blr5698; similar to protein-export membrane protein SecD [K03072]
* secF (bll4734): protein-export membrane protein [K03074]
* bll4736: preprotein tranlocase protein [K03210]
* blr8098: ORF_ID:blr8098; hypothetical protein [K03217]
* secA (bll0204): preprotein translocase SecA subunit [K03070; EC 7.4.2.8]
* secB (bll0641): protein-export protein [K03071]
* ffh (blr0481): signal recognition particle protein [K03106; EC 3.6.5.4]
* bll0473: ORF_ID:bll0473; probable cell division protein [K03110]
* bsl4751: ORF_ID:bsl4751; hypothetical protein [K03116]
* bll4750: ORF_ID:bll4750; putative sec-independent protein translocase protein [K03117]
* tatC (bll4749): SEC-independent protein translocase protein [K03118]
* sipS (bll1167): signal peptidase [K03100; EC 3.4.21.89]
* sipF (bll5062): prokaryotic type I signal peptidase [K03100; EC 3.4.21.89]
* bll5628: prokaryotic type I signal peptidase [K03100; EC 3.4.21.89]
* blr7482: ORF_ID:blr7482; putative lipoprotein signal peptidase (EC 3.4.23.36) [K03101; EC 3.4.23.36]
